Redox homeostasis > tocopherol biosynthesis > tocopherol cyclase (VTE1/TC)
Digitaria exilis, MapMan bin assignment (PLAZA 5.0)

Identifier: 10.6.5
Parent bin: Redox homeostasis > tocopherol biosynthesis

Genes assigned to this bin (5):
Dexi1A01G0012660, Dexi1B01G0011390, DexiUA01G0017240, DexiUA01G0017700, DexiUA01G0019400
